Organism: Echinococcus granulosus. Proteins placed by automatic annotation (unreviewed entries).

Member: glutamate synthase (NADH) (EC 1.4.1.14). Genes: EGR_01992 (W6UPJ9)
  2 L-glutamate + NAD(+) = L-glutamine + 2-oxoglutarate + NADH + H(+) [RHEA:13753]

Pathway: nitrogen metabolism (energy metabolism) in Echinococcus granulosus.
